One subsystem of EMBL GEMs Blastochloris viridis ATCC 19567, a genome-scale metabolic model of Blastochloris viridis ATCC 19567: 21 reactions and 20 genes.
The model file names no subsystems; reactions are grouped by the subsystem or pathway that their identifiers have in BiGG, VMH, KEGG or MetaCyc, so a group may be only a fragment of its pathway.

1. Adenylosuccinate synthase, EC 6.3.4.4
   L-Aspartate + GTP + IMP -> N6-(1,2-Dicarboxyethyl)-AMP + GDP + 2 H+ + Phosphate  (cytosol)
   Genes: WP_055038361.1

2. Adenylsuccinate lyase, EC 4.3.2.2
   N6-(1,2-Dicarboxyethyl)-AMP <-> AMP + Fumarate  (cytosol)
   Genes: WP_055036710.1

3. Adenylosuccinate lyase, EC 4.3.2.2
   (S)-2-[5-Amino-1-(5-phospho-D-ribosyl)imidazole-4-carboxamido]succinate <-> 5-Amino-1-(5-Phospho-D-ribosyl)imidazole-4-carboxamide + Fumarate  (cytosol)
   Genes: WP_055036710.1

4. Phosphoribosylaminoimidazolecarboxamide formyltransferase, EC 2.1.2.3
   10-Formyltetrahydrofolate + 5-Amino-1-(5-Phospho-D-ribosyl)imidazole-4-carboxamide <-> 5-Formamido-1-(5-phospho-D-ribosyl)imidazole-4-carboxamide + 5,6,7,8-Tetrahydrofolate  (cytosol)
   Genes: WP_055038552.1

5. IMP cyclohydrolase, EC 3.5.4.10
   H2O + IMP <-> 5-Formamido-1-(5-phospho-D-ribosyl)imidazole-4-carboxamide  (cytosol)
   Genes: WP_055038552.1

6. Phosphoribosylglycinamide formyltransferase, EC 2.1.2.2
   10-Formyltetrahydrofolate + N1-(5-Phospho-D-ribosyl)glycinamide <-> N2-Formyl-N1-(5-phospho-D-ribosyl)glycinamide + H+ + 5,6,7,8-Tetrahydrofolate  (cytosol)
   Genes: WP_055036032.1 or WP_055036741.1

7. Phosphoribosylformylglycinamidine synthase, EC 6.3.5.3
   ATP + N2-Formyl-N1-(5-phospho-D-ribosyl)glycinamide + L-Glutamine + H2O -> ADP + 2-(Formamido)-N1-(5-phospho-D-ribosyl)acetamidine + L-Glutamate + H+ + Phosphate  (cytosol)
   Genes: WP_055036705.1 or WP_055036707.1 or (WP_055036705.1 and WP_055036707.1)

8. Phosphoribosylaminoimidazole synthase, EC 6.3.3.1
   ATP + 2-(Formamido)-N1-(5-phospho-D-ribosyl)acetamidine -> ADP + 5-amino-1-(5-phospho-D-ribosyl)imidazole + 2 H+ + Phosphate  (cytosol)
   Genes: WP_055036742.1

9. Aspartate carbamoyltransferase, EC 2.1.3.2
   L-Aspartate + Carbamoyl phosphate -> N-Carbamoyl-L-aspartate + H+ + Phosphate  (cytosol)
   Genes: WP_055037222.1

10. Dihydroorotase, EC 3.5.2.3
   (S)-Dihydroorotate + H2O <-> N-Carbamoyl-L-aspartate + H+  (cytosol)
   Genes: WP_055036444.1 or WP_055038763.1

11. CTP synthase (glutamine), EC 6.3.4.2
   ATP + L-Glutamine + H2O + UTP -> ADP + CTP + L-Glutamate + 2 H+ + Phosphate  (cytosol)
   Genes: WP_055037188.1

12. Dihydoorotic acid dehydrogenase (quinone8)
   (S)-Dihydroorotate + Ubiquinone-8 -> Orotate + Ubiquinol-8  (cytosol)

13. Orotate phosphoribosyltransferase, EC 2.4.2.10
   Orotidine 5'-phosphate + Diphosphate <-> Orotate + 5-Phospho-alpha-D-ribose 1-diphosphate  (cytosol)
   Genes: WP_055036443.1

14. Glutamine phosphoribosyldiphosphate amidotransferase, EC 2.4.2.14
   L-Glutamine + H2O + 5-Phospho-alpha-D-ribose 1-diphosphate -> L-Glutamate + Diphosphate + 5-Phospho-beta-D-ribosylamine  (cytosol)
   Genes: WP_055036413.1

15. Phosphoribosylglycinamide synthase, EC 6.3.4.13
   ATP + Glycine + 5-Phospho-beta-D-ribosylamine <-> ADP + N1-(5-Phospho-D-ribosyl)glycinamide + H+ + Phosphate  (cytosol)
   Genes: WP_055036324.1 or WP_055036742.1

16. GAR transformylase-T, EC 2.1.2.-
   ATP + Formate + N1-(5-Phospho-D-ribosyl)glycinamide -> ADP + N2-Formyl-N1-(5-phospho-D-ribosyl)glycinamide + H+ + Phosphate  (cytosol)
   Genes: WP_055036032.1

17. IMP dehydrogenase, EC 1.1.1.205
   H2O + IMP + NAD+ -> H+ + NADH + Xanthosine 5'-phosphate  (cytosol)
   Genes: WP_055036066.1

18. GMP synthase, EC 6.3.5.2
   ATP + Ammonium + Xanthosine 5'-phosphate -> AMP + GMP + 2 H+ + Diphosphate  (cytosol)
   Genes: WP_055036071.1 or WP_055038269.1

19. GMP synthase, EC 6.3.5.2
   ATP + L-Glutamine + H2O + Xanthosine 5'-phosphate -> AMP + L-Glutamate + GMP + 2 H+ + Diphosphate  (cytosol)
   Genes: WP_055036071.1 or WP_055038269.1

20. Orotidine-5'-phosphate decarboxylase, EC 4.1.1.23
   H+ + Orotidine 5'-phosphate -> CO2 + UMP  (cytosol)
   Genes: WP_055038253.1

21. Phosphoribosylaminoimidazolesuccinocarboxamide synthase, EC 6.3.2.6
   5-amino-1-(5-phospho-D-ribosyl)imidazole-4-carboxylate + L-Aspartate + ATP -> (S)-2-[5-Amino-1-(5-phospho-D-ribosyl)imidazole-4-carboxamido]succinate + ADP + H+ + Phosphate  (cytosol)
   Genes: WP_082416724.1

Genes: WP_055036710.1, WP_055038361.1, WP_055038552.1, WP_055037222.1, WP_055037188.1, WP_055036444.1, WP_055038763.1, WP_055036032.1, WP_055036741.1, WP_055036413.1, WP_055036071.1, WP_055038269.1, WP_055036066.1, WP_055038253.1, WP_055036443.1, WP_055036324.1, WP_055036742.1, WP_082416724.1, WP_055036705.1, WP_055036707.1

Subsystem: Purine and Pyrimidine Biosynthesis